Organism: Roseovarius litorisediminis. Proteins placed by automatic annotation (unreviewed entries).

Other members. Genes: acpP_2 (PEL8287_00676, A0A1Y5REN0)

Pathway: KDO(2)-lipid A biosynthesis (glycolipid biosynthesis) in Roseovarius litorisediminis.
